(R,R)-butane-2,3-diol biosynthesis in Paecilomyces variotii No. 5

Class: Polyol metabolism. Proteins placed by automatic annotation (unreviewed entries).

Sub-pathway: (R,R)-butane-2,3-diol from pyruvate
Step 2 of 3: acetolactate decarboxylase (EC 4.1.1.5). Genes: PVAR5_7062 (V5I4E2)
  (2S)-2-acetolactate + H(+) = (R)-acetoin + CO2 [RHEA:21580]
